One subsystem of model_violacein_o2 (27410/group-assignment-2021-group_1_vibrio_natriegens_2021), a genome-scale metabolic model of Vibrio natriegens NBRC 15636 = ATCC 14048 = DSM 759: 12 reactions and 9 genes.
The model file names no subsystems; reactions are grouped by the subsystem or pathway that their identifiers have in BiGG, VMH, KEGG or MetaCyc, so a group may be only a fragment of its pathway.

1. Murein D,D-carboxypeptidase (murein5p3p) (periplasm), EC 3.4.16.4
   H2O + Two linked disacharide pentapeptide and tripeptide murein units (uncrosslinked, middle of chain) → D-Alanine + Two linked disacharide tetrapeptide and tripeptide murein units (uncrosslinked, middle of chain)  (periplasm)
   Genes: WP_014231045.1 or WP_014232896.1 or WP_020333460.1

2. Murein polymerizing transglycosylase
   2 Undecaprenyl-diphospho-N-acetylmuramoyl-(N-acetylglucosamine)-L-ala-D-glu-meso-2,6-diaminopimeloyl-D-ala-D-ala [cytosol] → 2 H+ [cytosol] + 2 Undecaprenyl diphosphate [cytosol] + Two linked disacharide pentapeptide murein units (uncrosslinked, middle of chain) [periplasm]
   Genes: WP_020333932.1 or WP_020334618.1 or WP_024372783.1 or (WP_020333932.1 and WP_024372783.1) or (WP_020334618.1 and WP_024372783.1)

3. Murein crosslinking transpeptidase 1A:(A2pm->D-ala) (periplasm)
   Two linked disacharide pentapeptide murein units (uncrosslinked, middle of chain) → D-Alanine + Two disacharide linked murein units, pentapeptide crosslinked tetrapeptide (A2pm->D-ala) (middle of chain)  (periplasm)
   Genes: WP_014231048.1 or WP_020333932.1 or WP_020334618.1 or WP_020335884.1

4. Murein D,D-carboxypeptidase (murein5px4p) (periplasm), EC 3.4.16.4
   H2O + Two disacharide linked murein units, pentapeptide crosslinked tetrapeptide (A2pm->D-ala) (middle of chain) → D-Alanine + Two disacharide linked murein units, tetrapeptide corsslinked tetrapeptide (A2pm->D-ala) (middle of chain)  (periplasm)
   Genes: WP_014231045.1 or WP_014232896.1 or WP_020333460.1

5. Murein L,D-carboxypeptidase (murein5px4p) (periplasm), EC 3.4.17.13
   H2O + Two disacharide linked murein units, pentapeptide crosslinked tetrapeptide (A2pm->D-ala) (middle of chain) → D-Alanyl-D-alanine + Two disacharide linked murein units, tripeptide crosslinked tetrapeptide (A2pm->D-ala) (middle of chain)  (periplasm)

6. Murein crosslinking transpeptidase 1B:(A2pm->A2pm) (periplasm)
   Two linked disacharide pentapeptide murein units (uncrosslinked, middle of chain) → D-Alanyl-D-alanine + Two disacharide linked murein units, pentapeptide corsslinked tripeptide (A2pm->A2pm) (middle of chain)  (periplasm)
   Genes: WP_020333932.1 or WP_020334618.1

7. Murein L,D-carboxypeptidase (murein5px3p) (periplasm), EC 3.4.17.13
   H2O + Two disacharide linked murein units, pentapeptide corsslinked tripeptide (A2pm->A2pm) (middle of chain) → D-Alanyl-D-alanine + Two disacharide linked murein units, tripeptide crosslinked tripeptide (A2pm->A2pm) (middle of chain)  (periplasm)

8. Murein D,D-carboxypeptidase (murein5p5p) (periplasm), EC 3.4.16.4
   H2O + Two linked disacharide pentapeptide murein units (uncrosslinked, middle of chain) → D-Alanine + Two linked disacharide pentapeptide and tetrapeptide murein units (uncrosslinked, middle of chain)  (periplasm)
   Genes: WP_014231045.1 or WP_014232896.1 or WP_020333460.1

9. Murein D,D-carboxypeptidase (murein5p4p) (periplasm), EC 3.4.16.4
   H2O + Two linked disacharide pentapeptide and tetrapeptide murein units (uncrosslinked, middle of chain) → D-Alanine + Two linked disacharide tetrapeptide murein units (uncrosslinked, middle of chain)  (periplasm)
   Genes: WP_014231045.1 or WP_014232896.1 or WP_020333460.1

10. Murein polymerizing transglycosylase 2 (three linked units)
   Undecaprenyl-diphospho-N-acetylmuramoyl-(N-acetylglucosamine)-L-ala-D-glu-meso-2,6-diaminopimeloyl-D-ala-D-ala [cytosol] + Two linked disacharide pentapeptide murein units (uncrosslinked, middle of chain) [periplasm] → H+ [cytosol] + Undecaprenyl diphosphate [cytosol] + Three linked disacharide pentapeptide murein units (uncrosslinked, middle of chain) [periplasm]
   Genes: WP_014234984.1 or WP_020333932.1 or WP_020334618.1 or WP_024372783.1 or (WP_020333932.1 and WP_024372783.1) or (WP_020334618.1 and WP_024372783.1)

11. Murein crosslinking transpeptidase 1A:(A2pm->D-ala) (periplasm)
   Three linked disacharide pentapeptide murein units (uncrosslinked, middle of chain) → 2 D-Alanine + Three disacharide linked murein units (pentapeptide crosslinked tetrapeptide (A2pm->D-ala) tetrapeptide corsslinked tetrapeptide (A2pm->D-ala)) (middle of chain)  (periplasm)
   Genes: WP_014231048.1 or WP_020333932.1 or WP_020334618.1 or WP_020335884.1

12. Murein D,D-carboxypeptidase (murein5px4px4p) (periplasm), EC 3.4.16.4
   H2O + Three disacharide linked murein units (pentapeptide crosslinked tetrapeptide (A2pm->D-ala) tetrapeptide corsslinked tetrapeptide (A2pm->D-ala)) (middle of chain) → D-Alanine + Three disacharide linked murein units (tetrapeptide crosslinked tetrapeptide (A2pm->D-ala) & tetrapeptide corsslinked tetrapeptide (A2pm->D-ala)) (middle of chain)  (periplasm)
   Genes: WP_014231045.1 or WP_014232896.1 or WP_020333460.1

Subsystem: Murein Biosynthesis